ecModel (Yeast-Species-GEMs, ec_Naumovozyma_castellii_GEM): Reactions with no subsystem (part 12 of 16)
Organism: Naumovozyma castellii
3295 reactions and 569 genes.

reaction | equation | compartment | EC | gene rule | PMID
1D-myo-inositol 1-phosphate transport (reversible) | 1D-myo-inositol 1-phosphate [cytoplasm] -> 1D-myo-inositol 1-phosphate [endoplasmic reticulum] | several | - | - | -
2-dehydro-3-deoxy-D-arabino-heptonate7-phohsphate transport | 7-phospho-2-dehydro-3-deoxy-D-arabino-heptonic acid [cytoplasm] -> 7-phospho-2-dehydro-3-deoxy-D-arabino-heptonic acid [mitochondrion] | several | - | - | -
2-dehydro-3-deoxy-D-arabino-heptonate7-phohsphate transport (reversible) | 7-phospho-2-dehydro-3-deoxy-D-arabino-heptonic acid [mitochondrion] -> 7-phospho-2-dehydro-3-deoxy-D-arabino-heptonic acid [cytoplasm] | several | - | - | -
2-dehydropantoate transport | 2-dehydropantoate [cytoplasm] -> 2-dehydropantoate [mitochondrion] | several | - | - | -
2-dehydropantoate transport (reversible) | 2-dehydropantoate [mitochondrion] -> 2-dehydropantoate [cytoplasm] | several | - | - | -
2-isopropylmalate transport | 2-isopropylmalate [cytoplasm] -> 2-isopropylmalate [extracellular] | several | - | - | -
2-isopropylmalate transport (reversible) | 2-isopropylmalate [extracellular] -> 2-isopropylmalate [cytoplasm] | several | - | - | -
2-isopropylmalate transport | 2-isopropylmalate [cytoplasm] -> 2-isopropylmalate [mitochondrion] | several | - | OAC1 | -
2-isopropylmalate transport (reversible) | 2-isopropylmalate [mitochondrion] -> 2-isopropylmalate [cytoplasm] | several | - | OAC1 | -
2-methyl-1-butanol transport | 2-methylbutanol [cytoplasm] -> 2-methylbutanol [extracellular] | several | - | - | -
2-methyl-1-butanol transport (reversible) | 2-methylbutanol [extracellular] -> 2-methylbutanol [cytoplasm] | several | - | - | -
2-methyl-1-butanol transport | 2-methylbutanol [cytoplasm] -> 2-methylbutanol [mitochondrion] | several | - | - | -
2-methyl-1-butanol transport (reversible) | 2-methylbutanol [mitochondrion] -> 2-methylbutanol [cytoplasm] | several | - | - | -
2-methylbutanal transport | 2-methylbutanal [cytoplasm] -> 2-methylbutanal [extracellular] | several | - | - | -
2-methylbutanal transport (reversible) | 2-methylbutanal [extracellular] -> 2-methylbutanal [cytoplasm] | several | - | - | -
2-methylbutanal transport | 2-methylbutanal [cytoplasm] -> 2-methylbutanal [mitochondrion] | several | - | - | -
2-methylbutanal transport (reversible) | 2-methylbutanal [mitochondrion] -> 2-methylbutanal [cytoplasm] | several | - | - | -
2-methylpropanal transport | isobutyraldehyde [cytoplasm] -> isobutyraldehyde [extracellular] | several | - | - | -
2-methylpropanal transport (reversible) | isobutyraldehyde [extracellular] -> isobutyraldehyde [cytoplasm] | several | - | - | -
2-methylpropanal transport | isobutyraldehyde [cytoplasm] -> isobutyraldehyde [mitochondrion] | several | - | - | -
2-methylpropanal transport (reversible) | isobutyraldehyde [mitochondrion] -> isobutyraldehyde [cytoplasm] | several | - | - | -
2-phenylethanol transport | 2-phenylethanol [extracellular] -> 2-phenylethanol [cytoplasm] | several | - | - | -
2-phenylethanol transport (reversible) | 2-phenylethanol [cytoplasm] -> 2-phenylethanol [extracellular] | several | - | - | -
2-phenylethanol transport (reversible) | 2-phenylethanol [cytoplasm] -> 2-phenylethanol [mitochondrion] | several | - | - | -
2-phenylethanol transport | 2-phenylethanol [mitochondrion] -> 2-phenylethanol [cytoplasm] | several | - | - | -
3-carboxy-4-methyl-2-oxopentanoate transport | (2S)-2-isopropyl-3-oxosuccinate [cytoplasm] -> (2S)-2-isopropyl-3-oxosuccinate [mitochondrion] | several | - | - | -
3-carboxy-4-methyl-2-oxopentanoate transport (reversible) | (2S)-2-isopropyl-3-oxosuccinate [mitochondrion] -> (2S)-2-isopropyl-3-oxosuccinate [cytoplasm] | several | - | - | -
3-methyl-2-oxopentanoate transport | (S)-3-methyl-2-oxopentanoate [cytoplasm] -> (S)-3-methyl-2-oxopentanoate [mitochondrion] | several | - | - | -
3-methyl-2-oxopentanoate transport (reversible) | (S)-3-methyl-2-oxopentanoate [mitochondrion] -> (S)-3-methyl-2-oxopentanoate [cytoplasm] | several | - | - | -
3-methyl-oxopentanoate trasport (reversible) | (S)-3-methyl-2-oxopentanoate [cytoplasm] -> (S)-3-methyl-2-oxopentanoate [extracellular] | several | - | - | -
3-methyl-oxopentanoate trasport | (S)-3-methyl-2-oxopentanoate [extracellular] -> (S)-3-methyl-2-oxopentanoate [cytoplasm] | several | - | - | -
3-methylbutanal transport | 3-methylbutanal [cytoplasm] -> 3-methylbutanal [extracellular] | several | - | - | -
3-methylbutanal transport (reversible) | 3-methylbutanal [extracellular] -> 3-methylbutanal [cytoplasm] | several | - | - | -
3-methylbutanal transport | 3-methylbutanal [cytoplasm] -> 3-methylbutanal [mitochondrion] | several | - | - | -
3-methylbutanal transport (reversible) | 3-methylbutanal [mitochondrion] -> 3-methylbutanal [cytoplasm] | several | - | - | -
3-octaprenyl-4-hydroxybenzoate transport | 3-hexaprenyl-4-hydroxybenzoic acid [cytoplasm] -> 3-hexaprenyl-4-hydroxybenzoic acid [mitochondrion] | several | - | - | -
3-octaprenyl-4-hydroxybenzoate transport (reversible) | 3-hexaprenyl-4-hydroxybenzoic acid [mitochondrion] -> 3-hexaprenyl-4-hydroxybenzoic acid [cytoplasm] | several | - | - | -
4-hydroxy-2-oxoglutarate transport | 4-hydroxy-2-oxoglutarate [cytoplasm] -> 4-hydroxy-2-oxoglutarate [mitochondrion] | several | - | - | -
4-hydroxy-2-oxoglutarate transport (reversible) | 4-hydroxy-2-oxoglutarate [mitochondrion] -> 4-hydroxy-2-oxoglutarate [cytoplasm] | several | - | - | -
4-hydroxy-2-oxoglutarate transport | 4-hydroxy-2-oxoglutarate [cytoplasm] -> 4-hydroxy-2-oxoglutarate [peroxisome] | several | - | - | -
4-hydroxy-2-oxoglutarate transport (reversible) | 4-hydroxy-2-oxoglutarate [peroxisome] -> 4-hydroxy-2-oxoglutarate [cytoplasm] | several | - | - | -
5'-nucleotidase (dCMP) | dCMP + H2O -> deoxycytidine + phosphate | cytoplasm | - | - | -
7,8-diaminononanoate transport | 7,8-diaminononanoate [extracellular] -> 7,8-diaminononanoate [cytoplasm] | several | - | - | -
7,8-diaminononanoate transport (reversible) | 7,8-diaminononanoate [cytoplasm] -> 7,8-diaminononanoate [extracellular] | several | - | - | -
ceramide transport | ceramide-1 (C24) [Golgi] -> ceramide-1 (C24) [endoplasmic reticulum] | several | - | - | -
ceramide transport (reversible) | ceramide-1 (C24) [endoplasmic reticulum] -> ceramide-1 (C24) [Golgi] | several | - | - | -
ceramide-1 (C24) [Golgi] SLIME rxn | ceramide-1 (C24) [Golgi] -> 0.652142 ceramide backbone [Golgi] + 0.284483 C18:0 chain [cytoplasm] + 0.368644 C24:0 chain [cytoplasm] | several | - | - | -
ceramide transport | ceramide-2 (C24) [Golgi] -> ceramide-2 (C24) [endoplasmic reticulum] | several | - | - | -
ceramide transport (reversible) | ceramide-2 (C24) [endoplasmic reticulum] -> ceramide-2 (C24) [Golgi] | several | - | - | -
ceramide-2 (C24) [Golgi] SLIME rxn | ceramide-2 (C24) [Golgi] -> 0.668141 ceramide backbone [Golgi] + 0.284483 C18:0 chain [cytoplasm] + 0.368644 C24:0 chain [cytoplasm] | several | - | - | -
ceramide transport | ceramide-1 (C26) [Golgi] -> ceramide-1 (C26) [endoplasmic reticulum] | several | - | - | -
ceramide transport (reversible) | ceramide-1 (C26) [endoplasmic reticulum] -> ceramide-1 (C26) [Golgi] | several | - | - | -
ceramide-1 (C26) [Golgi] SLIME rxn | ceramide-1 (C26) [Golgi] -> 0.680196 ceramide backbone [Golgi] + 0.284483 C18:0 chain [cytoplasm] + 0.396698 C26:0 chain [cytoplasm] | several | - | - | -
ceramide transport | ceramide-2 (C26) [Golgi] -> ceramide-2 (C26) [endoplasmic reticulum] | several | - | - | -
ceramide transport (reversible) | ceramide-2 (C26) [endoplasmic reticulum] -> ceramide-2 (C26) [Golgi] | several | - | - | -
ceramide-2 (C26) [Golgi] SLIME rxn | ceramide-2 (C26) [Golgi] -> 0.696195 ceramide backbone [Golgi] + 0.284483 C18:0 chain [cytoplasm] + 0.396698 C26:0 chain [cytoplasm] | several | - | - | -
cytidylate kinase (dCMP) | ATP + dCMP -> ADP + dCDP | cytoplasm | - | - | -
dCDP transport | dCDP [cytoplasm] -> dCDP [nucleus] | several | - | - | -
dCDP transport (reversible) | dCDP [nucleus] -> dCDP [cytoplasm] | several | - | - | -
cytidylate kinase (dCMP) (reversible) | ADP + dCDP -> ATP + dCMP | cytoplasm | - | - | -
D-arabinose transport | D-arabinose [extracellular] -> D-arabinose [cytoplasm] | several | - | HXT7 or HXT4 | -
arabinose reductase (D-arabinose) | D-arabinose + H+ + NADPH -> NADP(+) + D-arabinitol | cytoplasm | - | - | -
D-arabinitol:NAT 4-oxidoreductase | NAD + D-arabinitol -> D-xylulose + H+ + NADH | cytoplasm | 1.1.1.11 | - | -
D-arabinose transport (reversible) | D-arabinose [cytoplasm] -> D-arabinose [extracellular] | several | - | HXT7 or HXT4 | -
D-erythrose 4-phosphate transport | D-erythrose 4-phosphate [cytoplasm] -> D-erythrose 4-phosphate [mitochondrion] | several | - | - | -
D-erythrose 4-phosphate transport (reversible) | D-erythrose 4-phosphate [mitochondrion] -> D-erythrose 4-phosphate [cytoplasm] | several | - | - | -
D-glucosamine 6-phosphate uniport | alpha-D-glucosamine 6-phosphate [extracellular] -> alpha-D-glucosamine 6-phosphate [cytoplasm] | several | - | - | -
D-glucosamine 6-phosphate uniport (reversible) | alpha-D-glucosamine 6-phosphate [cytoplasm] -> alpha-D-glucosamine 6-phosphate [extracellular] | several | - | - | -
D-sorbitol transport | D-glucitol [extracellular] -> D-glucitol [cytoplasm] | several | - | HXT15 or HXT13 or HXT16 or HXT17 | -
D-sorbitol transport (reversible) | D-glucitol [cytoplasm] -> D-glucitol [extracellular] | several | - | HXT15 or HXT13 or HXT16 or HXT17 | -
D-xylose transport | D-xylose [extracellular] -> D-xylose [cytoplasm] | several | - | HXT4 | -
D-xylose transport (reversible) | D-xylose [cytoplasm] -> D-xylose [extracellular] | several | - | HXT4 | -
deamino-NAD+ diffusion | deamido-NAD(+) [cytoplasm] -> deamido-NAD(+) [nucleus] | several | - | - | -
deamino-NAD+ diffusion (reversible) | deamido-NAD(+) [nucleus] -> deamido-NAD(+) [cytoplasm] | several | - | - | -
dihydrofolate transport | dihydrofolic acid [cytoplasm] -> dihydrofolic acid [mitochondrion] | several | - | - | -
dihydrofolate transport (reversible) | dihydrofolic acid [mitochondrion] -> dihydrofolic acid [cytoplasm] | several | - | - | -
dihydropteroate transport | 7,8-dihydropteroate [cytoplasm] -> 7,8-dihydropteroate [mitochondrion] | several | - | - | -
dihydropteroate transport (reversible) | 7,8-dihydropteroate [mitochondrion] -> 7,8-dihydropteroate [cytoplasm] | several | - | - | -
dihydroxyacetone phosphate transport | dihydroxyacetone phosphate [mitochondrion] -> dihydroxyacetone phosphate [cytoplasm] | several | - | - | -
methylglyoxal synthase | dihydroxyacetone phosphate -> methylglyoxal + phosphate | cytoplasm | - | - | -
dihydroxyacetone phosphate transport, cytoplasm-ER membrane | dihydroxyacetone phosphate [cytoplasm] -> dihydroxyacetone phosphate [endoplasmic reticulum membrane] | several | - | - | -
dihydroxyacetone phosphate transport, cytoplasm-ER membrane (reversible) | dihydroxyacetone phosphate [endoplasmic reticulum membrane] -> dihydroxyacetone phosphate [cytoplasm] | several | - | - | -
dihydroxyacetone phosphate transport, cytoplasm-lipid particle | dihydroxyacetone phosphate [cytoplasm] -> dihydroxyacetone phosphate [lipid particle] | several | - | - | -
dihydroxyacetone phosphate transport, cytoplasm-lipid particle (reversible) | dihydroxyacetone phosphate [lipid particle] -> dihydroxyacetone phosphate [cytoplasm] | several | - | - | -
dihydroxyacetone phosphate transport (reversible) | dihydroxyacetone phosphate [cytoplasm] -> dihydroxyacetone phosphate [mitochondrion] | several | - | - | -
dTTP uniport | dTTP [extracellular] -> dTTP [cytoplasm] | several | - | - | -
dTTP uniport (reversible) | dTTP [cytoplasm] -> dTTP [extracellular] | several | - | - | -
dUDP diffusion | dUDP [cytoplasm] -> dUDP [nucleus] | several | - | - | -
dUDP diffusion (reversible) | dUDP [nucleus] -> dUDP [cytoplasm] | several | - | - | -
farnesyl diphosphate transport | farnesyl diphosphate [cytoplasm] -> farnesyl diphosphate [mitochondrion] | several | - | - | -
farnesyl diphosphate transport (reversible) | farnesyl diphosphate [mitochondrion] -> farnesyl diphosphate [cytoplasm] | several | - | - | -
farnesyl diphosphate transport | farnesyl diphosphate [cytoplasm] -> farnesyl diphosphate [lipid particle] | several | - | - | -
farnesyl diphosphate transport (reversible) | farnesyl diphosphate [lipid particle] -> farnesyl diphosphate [cytoplasm] | several | - | - | -
squalene synthase | 2 farnesyl diphosphate + H+ + NADPH -> 2 diphosphate + NADP(+) + squalene | cytoplasm | 2.5.1.21 | - | -
squalene transport | squalene [cytoplasm] -> squalene [endoplasmic reticulum] | several | - | - | -
squalene transport (reversible) | squalene [endoplasmic reticulum] -> squalene [cytoplasm] | several | - | - | -
fatty acid transport | decanoate [cytoplasm] -> decanoate [peroxisome] | several | - | - | -
fatty acid transport (reversible) | decanoate [peroxisome] -> decanoate [cytoplasm] | several | - | - | -
decanoate (n-C10:0) transport (reversible) | decanoate [cytoplasm] -> decanoate [extracellular] | several | - | - | -
decanoate (n-C10:0) transport | decanoate [extracellular] -> decanoate [cytoplasm] | several | - | - | -
fatty acid transport | laurate [cytoplasm] -> laurate [peroxisome] | several | - | PXA2 and PXA1 | -
fatty acid transport (reversible) | laurate [peroxisome] -> laurate [cytoplasm] | several | - | PXA2 and PXA1 | -
laurate transport, cytoplasm-ER membrane | laurate [cytoplasm] -> laurate [endoplasmic reticulum membrane] | several | - | - | -
laurate transport, ER membrane-lipid particle | laurate [endoplasmic reticulum membrane] -> laurate [lipid particle] | several | - | - | -
laurate transport, ER membrane-lipid particle (reversible) | laurate [lipid particle] -> laurate [endoplasmic reticulum membrane] | several | - | - | -
laurate transport, cytoplasm-ER membrane (reversible) | laurate [endoplasmic reticulum membrane] -> laurate [cytoplasm] | several | - | - | -
laurate (n-C12:0) transport (reversible) | laurate [cytoplasm] -> laurate [extracellular] | several | - | - | -
laurate (n-C12:0) transport | laurate [extracellular] -> laurate [cytoplasm] | several | - | - | -
fatty acid transport | myristate [cytoplasm] -> myristate [peroxisome] | several | - | PXA2 and PXA1 | -
fatty acid transport (reversible) | myristate [peroxisome] -> myristate [cytoplasm] | several | - | PXA2 and PXA1 | -
myristate transport, cytoplasm-ER membrane | myristate [cytoplasm] -> myristate [endoplasmic reticulum membrane] | several | - | - | -
myristate transport, ER membrane-lipid particle | myristate [endoplasmic reticulum membrane] -> myristate [lipid particle] | several | - | - | -
myristate transport, ER membrane-lipid particle (reversible) | myristate [lipid particle] -> myristate [endoplasmic reticulum membrane] | several | - | - | -
myristate transport, cytoplasm-ER membrane (reversible) | myristate [endoplasmic reticulum membrane] -> myristate [cytoplasm] | several | - | - | -
myristate (n-C14:0) transport (reversible) | myristate [cytoplasm] -> myristate [extracellular] | several | - | - | -
myristate (n-C14:0) transport | myristate [extracellular] -> myristate [cytoplasm] | several | - | - | -
fatty acid transport | palmitate [cytoplasm] -> palmitate [peroxisome] | several | - | PXA2 and PXA1 | -
fatty acid transport (reversible) | palmitate [peroxisome] -> palmitate [cytoplasm] | several | - | PXA2 and PXA1 | -
palmitate transport, cytoplasm-ER membrane | palmitate [cytoplasm] -> palmitate [endoplasmic reticulum membrane] | several | - | - | -
palmitate transport, cytoplasm-ER membrane (reversible) | palmitate [endoplasmic reticulum membrane] -> palmitate [cytoplasm] | several | - | - | -
hexadecanoate (n-C16:0) transport, cytoplasm-lipid particle | palmitate [cytoplasm] -> palmitate [lipid particle] | several | - | - | -
hexadecanoate (n-C16:0) transport, cytoplasm-lipid particle (reversible) | palmitate [lipid particle] -> palmitate [cytoplasm] | several | - | - | -
hexadecanoate (n-C16:0) transport (reversible) | palmitate [cytoplasm] -> palmitate [extracellular] | several | - | - | -
hexadecanoate (n-C16:0) transport | palmitate [extracellular] -> palmitate [cytoplasm] | several | - | - | -
palmitate transport, cell envelope-cytoplasm (reversible) | palmitate [cytoplasm] -> palmitate [cell envelope] | several | - | - | -
palmitate transport, cell envelope-cytoplasm | palmitate [cell envelope] -> palmitate [cytoplasm] | several | - | - | -
palmitate transport, mitochondrial membrane-cytoplasm (reversible) | palmitate [cytoplasm] -> palmitate [mitochondrial membrane] | several | - | - | -
palmitate transport, mitochondrial membrane-cytoplasm | palmitate [mitochondrial membrane] -> palmitate [cytoplasm] | several | - | - | -
fatty acid transport | octanoate [cytoplasm] -> octanoate [peroxisome] | several | - | - | -
fatty acid transport (reversible) | octanoate [peroxisome] -> octanoate [cytoplasm] | several | - | - | -
octanoate (n-C8:0) transport (reversible) | octanoate [cytoplasm] -> octanoate [extracellular] | several | - | - | -
octanoate (n-C8:0) transport | octanoate [extracellular] -> octanoate [cytoplasm] | several | - | - | -
glucose transport, vacuolar | D-glucose [cytoplasm] -> D-glucose [vacuole] | several | - | YBR241C or VPS73 | -
glucose transport, vacuolar (reversible) | D-glucose [vacuole] -> D-glucose [cytoplasm] | several | - | YBR241C or VPS73 | -
sucrose glucohydrolase (reversible) | D-fructose + D-glucose -> H2O + sucrose | cytoplasm | 3.2.1.10 | IMA2 | -
sucrose glucohydrolase | H2O + sucrose -> D-fructose + D-glucose | cytoplasm | 3.2.1.10 | IMA2 | -
Probable metabolite transport protein YBR241C | D-fructose [cytoplasm] -> D-fructose [vacuole] | several | - | YBR241C or VPS73 | -
Probable metabolite transport protein YBR241C (reversible) | D-fructose [vacuole] -> D-fructose [cytoplasm] | several | - | YBR241C or VPS73 | -
ATP:D-fructose 6-phosphotransferase | ATP + D-fructose -> ADP + H+ + beta-D-Fructose 6-phosphate | cytoplasm | 2.7.1.1 | YLR446W | -
D-Mannitol:NAD+ 2-oxidoreductase (reversible) | D-fructose + H+ + NADH -> NAD + Mannitol | cytoplasm | 1.1.1.- | DSF1 | -
D-Mannitol:NAD+ 2-oxidoreductase | NAD + Mannitol -> D-fructose + H+ + NADH | cytoplasm | 1.1.1.- | DSF1 | -
Isomaltose 6-alpha-D-glucanohydrolase (reversible) | D-glucose + alpha-D-Glucose -> H2O + Isomaltose | cytoplasm | 3.2.1.10 | IMA2 | -
Isomaltose 6-alpha-D-glucanohydrolase | H2O + Isomaltose -> D-glucose + alpha-D-Glucose | cytoplasm | 3.2.1.10 | IMA2 | -
Dextrin 6-alpha-D-glucanohydrolase (reversible) | 2 D-glucose -> 2 H2O + Dextrin | cytoplasm | 3.2.1.10 | IMA2 | -
Dextrin 6-alpha-D-glucanohydrolase | 2 H2O + Dextrin -> 2 D-glucose | cytoplasm | 3.2.1.10 | IMA2 | -
beta-glucosidase (methyl-alpha-D-glucoside) (reversible) | D-glucose + methanol -> H2O + methyl alpha-D-glucopyranoside | cytoplasm | 3.2.1.21 | - | -
beta-glucosidase (methyl-alpha-D-glucoside) | H2O + methyl alpha-D-glucopyranoside -> D-glucose + methanol | cytoplasm | 3.2.1.21 | - | -
Methanol diffusion | methanol [cytoplasm] -> methanol [extracellular] | several | - | - | -
alpha-Methyl-D-glucoside transport via proton symport (reversible) | H+ [cytoplasm] + methyl alpha-D-glucopyranoside [cytoplasm] -> H+ [extracellular] + methyl alpha-D-glucopyranoside [extracellular] | several | - | - | -
alpha-Methyl-D-glucoside transport via proton symport | H+ [extracellular] + methyl alpha-D-glucopyranoside [extracellular] -> H+ [cytoplasm] + methyl alpha-D-glucopyranoside [cytoplasm] | several | - | - | -
ATP:alpha-D-glucose 6-phosphotransferase | ATP + alpha-D-Glucose -> ADP + H+ + alpha-D-Glucose 6-phosphate | cytoplasm | 2.7.1.1 | YLR446W | -
Oligo-1,6-glucosidase IMA2 (EC 3.2.1.10) (Alpha-glucosidase) (Isomaltase 2) (reversible) | 2 alpha-D-Glucose -> H2O + Starch | cytoplasm | 3.2.1.10 | IMA2 | -
Oligo-1,6-glucosidase IMA2 (EC 3.2.1.10) (Alpha-glucosidase) (Isomaltase 2) | H2O + Starch -> 2 alpha-D-Glucose | cytoplasm | 3.2.1.10 | IMA2 | -
stachyose synthase | sucrose + stachyose -> 2 raffinose | cytoplasm | 2.4.1.- | - | -
glycerol-3-phosphate shuttle | glycerol 3-phosphate [cytoplasm] -> glycerol 3-phosphate [mitochondrion] | several | - | - | -
glycerol 3-phosphate transport, mitochondrion-mitochondrial membrane | glycerol 3-phosphate [mitochondrion] -> glycerol 3-phosphate [mitochondrial membrane] | several | - | - | -
glycerol 3-phosphate transport, mitochondrion-mitochondrial membrane (reversible) | glycerol 3-phosphate [mitochondrial membrane] -> glycerol 3-phosphate [mitochondrion] | several | - | - | -
glycerol-3-phosphate shuttle (reversible) | glycerol 3-phosphate [mitochondrion] -> glycerol 3-phosphate [cytoplasm] | several | - | - | -
glycerol 3-phosphate transport, cytoplasm-ER membrane | glycerol 3-phosphate [cytoplasm] -> glycerol 3-phosphate [endoplasmic reticulum membrane] | several | - | - | -
glycerol 3-phosphate transport, cytoplasm-ER membrane (reversible) | glycerol 3-phosphate [endoplasmic reticulum membrane] -> glycerol 3-phosphate [cytoplasm] | several | - | - | -
glycerol 3-phosphate transport, cytoplasm-lipid particle | glycerol 3-phosphate [cytoplasm] -> glycerol 3-phosphate [lipid particle] | several | - | - | -
glycerol 3-phosphate transport, cytoplasm-lipid particle (reversible) | glycerol 3-phosphate [lipid particle] -> glycerol 3-phosphate [cytoplasm] | several | - | - | -
hydroxymethylglutaryl-CoA transport | 3-hydroxy-3-methylglutaryl-CoA [cytoplasm] -> 3-hydroxy-3-methylglutaryl-CoA [mitochondrion] | several | - | - | -
hydroxymethylglutaryl-CoA transport (reversible) | 3-hydroxy-3-methylglutaryl-CoA [mitochondrion] -> 3-hydroxy-3-methylglutaryl-CoA [cytoplasm] | several | - | - | -
hypoxanthine transport | hypoxanthine [extracellular] -> hypoxanthine [cytoplasm] | several | - | - | -
hypoxanthine transport (reversible) | hypoxanthine [cytoplasm] -> hypoxanthine [extracellular] | several | - | - | -
indole-3-acetaldehyde transport | indol-3-ylacetaldehyde [cytoplasm] -> indol-3-ylacetaldehyde [mitochondrion] | several | - | - | -
indole-3-acetaldehyde transport (reversible) | indol-3-ylacetaldehyde [mitochondrion] -> indol-3-ylacetaldehyde [cytoplasm] | several | - | - | -
indole-3-acetaldehyde transport | indol-3-ylacetaldehyde [cytoplasm] -> indol-3-ylacetaldehyde [extracellular] | several | - | - | -
indole-3-acetaldehyde transport (reversible) | indol-3-ylacetaldehyde [extracellular] -> indol-3-ylacetaldehyde [cytoplasm] | several | - | - | -
Indole-3-acetaldehyde:NAD+ oxidoreductase | H2O + indol-3-ylacetaldehyde + NAD -> 2 H+ + indole-3-acetate + NADH | cytoplasm | 1.2.1.3 | HFD1 | -
indole-3-acetate transport | indole-3-acetate [cytoplasm] -> indole-3-acetate [mitochondrion] | several | - | - | -
indole-3-acetate transport (reversible) | indole-3-acetate [mitochondrion] -> indole-3-acetate [cytoplasm] | several | - | - | -
Indole-3-acetamide amidohydrolase (reversible) | ammonium + indole-3-acetate -> H2O + (Indol-3-yl)acetamide | cytoplasm | 3.5.1.4 | AMD2 | -
Indole-3-acetamide amidohydrolase | H2O + (Indol-3-yl)acetamide -> ammonium + indole-3-acetate | cytoplasm | 3.5.1.4 | AMD2 | -
L-alanine transport | L-alanine [mitochondrion] -> L-alanine [cytoplasm] | several | - | - | -
L-arabinitol transport | L-arabinitol [extracellular] -> L-arabinitol [cytoplasm] | several | - | - | -
L-arabinitol:NAD+ 4-oxidoreductase (L-xylulose-forming) | L-arabinitol + NAD -> H+ + NADH + L-xylulose | cytoplasm | 1.1.1.12 | - | -
L-arabinitol transport (reversible) | L-arabinitol [cytoplasm] -> L-arabinitol [extracellular] | several | - | - | -
L-arabinoase transport | L-arabinose [extracellular] -> L-arabinose [cytoplasm] | several | - | HXT7 or HXT4 | -
L-arabinoase transport (reversible) | L-arabinose [cytoplasm] -> L-arabinose [extracellular] | several | - | HXT7 or HXT4 | -
L-erythro-4-hydroxyglutamate transport | erythro-4-hydroxy-L-glutamic acid [cytoplasm] -> erythro-4-hydroxy-L-glutamic acid [mitochondrion] | several | - | - | -
L-erythro-4-hydroxyglutamate transport (reversible) | erythro-4-hydroxy-L-glutamic acid [mitochondrion] -> erythro-4-hydroxy-L-glutamic acid [cytoplasm] | several | - | - | -
L-erythro-4-hydroxyglutamate transport | erythro-4-hydroxy-L-glutamic acid [cytoplasm] -> erythro-4-hydroxy-L-glutamic acid [peroxisome] | several | - | - | -
L-erythro-4-hydroxyglutamate transport (reversible) | erythro-4-hydroxy-L-glutamic acid [peroxisome] -> erythro-4-hydroxy-L-glutamic acid [cytoplasm] | several | - | - | -
L-glutamate 5-semialdehyde dehydratase | L-glutamic 5-semialdehyde -> 1-pyrroline-5-carboxylate + H+ + H2O | cytoplasm | - | - | -
L-glutamate 5-semialdehyde dehydratase (reversible) | 1-pyrroline-5-carboxylate + H+ + H2O -> L-glutamic 5-semialdehyde | cytoplasm | - | - | -
L-homoserine transport | L-homoserine [extracellular] -> L-homoserine [cytoplasm] | several | - | - | -
L-homoserine transport (reversible) | L-homoserine [cytoplasm] -> L-homoserine [extracellular] | several | - | - | -
L-sorbitol transport | L-glucitol [extracellular] -> L-glucitol [cytoplasm] | several | - | HXT15 or HXT13 or HXT16 or HXT17 | -
L-sorbitol transport (reversible) | L-glucitol [cytoplasm] -> L-glucitol [extracellular] | several | - | HXT15 or HXT13 or HXT16 or HXT17 | -
L-sorbose transport | L-sorbose [extracellular] -> L-sorbose [cytoplasm] | several | - | HXT15 or HXT7 or HXT6 or HXT3 or HXT13 or HXT10 or HXT4 or HXT1 or NCAS0I03160 or HXT8 or HXT9 or HXT16 or HXT2 or HXT17 or HXT11 | -
L-sorbose transport (reversible) | L-sorbose [cytoplasm] -> L-sorbose [extracellular] | several | - | HXT15 or HXT7 or HXT6 or HXT3 or HXT13 or HXT10 or HXT4 or HXT1 or NCAS0I03160 or HXT8 or HXT9 or HXT16 or HXT2 or HXT17 or HXT11 | -
D-Iditol:NAD+ 2-oxidoreductase (reversible) | H+ + L-sorbose + NADH -> NAD + L-iditol | cytoplasm | 1.1.1.14 | SOR2 | -
D-Iditol:NAD+ 2-oxidoreductase | NAD + L-iditol -> H+ + L-sorbose + NADH | cytoplasm | 1.1.1.14 | SOR2 | -
mannan transport | mannan [cytoplasm] -> mannan [endoplasmic reticulum] | several | - | - | -
mannan transport (reversible) | mannan [endoplasmic reticulum] -> mannan [cytoplasm] | several | - | - | -
palmitoyl-CoA transport | palmitoyl-CoA [cytoplasm] -> palmitoyl-CoA [endoplasmic reticulum] | several | - | - | -
palmitoyl-CoA transport (reversible) | palmitoyl-CoA [endoplasmic reticulum] -> palmitoyl-CoA [cytoplasm] | several | - | - | -
palmitoyl-CoA transport, cytoplasm-ER membrane | palmitoyl-CoA [cytoplasm] -> palmitoyl-CoA [endoplasmic reticulum membrane] | several | - | - | -
palmitoyl-CoA transport, cytoplasm-ER membrane (reversible) | palmitoyl-CoA [endoplasmic reticulum membrane] -> palmitoyl-CoA [cytoplasm] | several | - | - | -
palmitoyl-CoA transport, cytoplasm-lipid particle | palmitoyl-CoA [cytoplasm] -> palmitoyl-CoA [lipid particle] | several | - | - | -
palmitoyl-CoA transport, cytoplasm-lipid particle (reversible) | palmitoyl-CoA [lipid particle] -> palmitoyl-CoA [cytoplasm] | several | - | - | -
PAP uniport | adenosine 3',5'-bismonophosphate [extracellular] -> adenosine 3',5'-bismonophosphate [cytoplasm] | several | - | - | -
PAP uniport (reversible) | adenosine 3',5'-bismonophosphate [cytoplasm] -> adenosine 3',5'-bismonophosphate [extracellular] | several | - | - | -
phenylacetaldehyde transport | phenylacetaldehyde [cytoplasm] -> phenylacetaldehyde [extracellular] | several | - | - | -
phenylacetaldehyde transport (reversible) | phenylacetaldehyde [extracellular] -> phenylacetaldehyde [cytoplasm] | several | - | - | -
phenylacetaldehyde transport | phenylacetaldehyde [cytoplasm] -> phenylacetaldehyde [mitochondrion] | several | - | - | -
phenylacetaldehyde transport (reversible) | phenylacetaldehyde [mitochondrion] -> phenylacetaldehyde [cytoplasm] | several | - | - | -
protoporphyrinogen IX transport | protoporphyrinogen [cytoplasm] -> protoporphyrinogen [mitochondrion] | several | - | - | -
protoporphyrinogen oxidase | 3 oxygen + 2 protoporphyrinogen -> 6 H2O + 2 protoporphyrin | mitochondrion | 1.3.3.4 | G0VFK9_NAUCC | -
protoporphyrinogen IX transport (reversible) | protoporphyrinogen [mitochondrion] -> protoporphyrinogen [cytoplasm] | several | - | - | -
PRPP transport | PRPP [cytoplasm] -> PRPP [mitochondrion] | several | - | - | -
PRPP transport (reversible) | PRPP [mitochondrion] -> PRPP [cytoplasm] | several | - | - | -
anthranilate phosphoribosyltransferase | anthranilate + PRPP -> diphosphate + N-(5-phospho-beta-D-ribosyl)anthranilate | cytoplasm | 2.4.2.18 | - | -
pyridoxamine kinase | ATP + pyridoxamine -> ADP + H+ + pyridoxamine 5'-phosphate | cytoplasm | - | - | -
pyridoxamine phosphatase | H2O + pyridoxamine 5'-phosphate -> phosphate + pyridoxamine | cytoplasm | - | - | -
reduced thioredoxin transport | TRX1 [cytoplasm] -> TRX1 [peroxisome] | several | - | - | -
reduced thioredoxin transport (reversible) | TRX1 [peroxisome] -> TRX1 [cytoplasm] | several | - | - | -
squalene-2,3-epoxide transport | (S)-2,3-epoxysqualene [endoplasmic reticulum] -> (S)-2,3-epoxysqualene [cytoplasm] | several | - | - | -
squalene-2,3-epoxide transport (reversible) | (S)-2,3-epoxysqualene [cytoplasm] -> (S)-2,3-epoxysqualene [endoplasmic reticulum] | several | - | - | -
tryptophol transport | tryptophol [cytoplasm] -> tryptophol [extracellular] | several | - | - | -
tryptophol transport (reversible) | tryptophol [extracellular] -> tryptophol [cytoplasm] | several | - | - | -
tryptophol transport | tryptophol [cytoplasm] -> tryptophol [mitochondrion] | several | - | - | -
tryptophol transport (reversible) | tryptophol [mitochondrion] -> tryptophol [cytoplasm] | several | - | - | -
xanthine transport | 9H-xanthine [extracellular] -> 9H-xanthine [cytoplasm] | several | - | - | -
xanthine transport (reversible) | 9H-xanthine [cytoplasm] -> 9H-xanthine [extracellular] | several | - | - | -
14-demethyllanosterol transport | 14-demethyllanosterol [extracellular] -> 14-demethyllanosterol [cytoplasm] | several | - | - | -
14-demethyllanosterol transport (reversible) | 14-demethyllanosterol [cytoplasm] -> 14-demethyllanosterol [extracellular] | several | - | - | -
butyrate (n-C4:0) transport | butyrate [extracellular] -> butyrate [cytoplasm] | several | - | NCAS0C03600 | -
butyrate (n-C4:0) transport, cytoplasm-peroxisome | butyrate [cytoplasm] -> butyrate [peroxisome] | several | - | - | -
butyrate (n-C4:0) transport, cytoplasm-peroxisome (reversible) | butyrate [peroxisome] -> butyrate [cytoplasm] | several | - | - | -
butyrate (n-C4:0) transport (reversible) | butyrate [cytoplasm] -> butyrate [extracellular] | several | - | NCAS0C03600 | -
hexanoate (n-C6:0) transport | hexanoate [extracellular] -> hexanoate [cytoplasm] | several | - | NCAS0C03600 | -
hexanoate (n-C6:0) transport, cytoplasm-peroxisome | hexanoate [cytoplasm] -> hexanoate [peroxisome] | several | - | - | -
hexanoate (n-C6:0) transport, cytoplasm-peroxisome (reversible) | hexanoate [peroxisome] -> hexanoate [cytoplasm] | several | - | - | -
hexanoate (n-C6:0) transport (reversible) | hexanoate [cytoplasm] -> hexanoate [extracellular] | several | - | NCAS0C03600 | -
lysoPC acyltransferase (1-16:0, 2-16:1), mitochondrial membrane | 1-acylglycerophosphocholine (16:0) + palmitoleoyl-CoA(4-) -> phosphatidylcholine (1-16:0, 2-16:1) + coenzyme A | mitochondrial membrane | - | - | -
phosphatidylcholine (1-16:0, 2-16:1) transport, ER membrane-mitochondrial membrane (reversible) | phosphatidylcholine (1-16:0, 2-16:1) [mitochondrial membrane] -> phosphatidylcholine (1-16:0, 2-16:1) [endoplasmic reticulum membrane] | several | - | - | -
phosphatidylcholine (1-16:0, 2-16:1) transport, ER membrane-lipid particle | phosphatidylcholine (1-16:0, 2-16:1) [endoplasmic reticulum membrane] -> phosphatidylcholine (1-16:0, 2-16:1) [lipid particle] | several | - | - | -
phosphatidylcholine (1-16:0, 2-16:1) transport, ER membrane-lipid particle (reversible) | phosphatidylcholine (1-16:0, 2-16:1) [lipid particle] -> phosphatidylcholine (1-16:0, 2-16:1) [endoplasmic reticulum membrane] | several | - | - | -
phosphatidylcholine (1-16:0, 2-16:1) transport, ER membrane-mitochondrial membrane | phosphatidylcholine (1-16:0, 2-16:1) [endoplasmic reticulum membrane] -> phosphatidylcholine (1-16:0, 2-16:1) [mitochondrial membrane] | several | - | - | -
phosphatidylcholine (1-16:0, 2-16:1) transport, ER membrane-cell envelope | phosphatidylcholine (1-16:0, 2-16:1) [endoplasmic reticulum membrane] -> phosphatidylcholine (1-16:0, 2-16:1) [cell envelope] | several | - | - | -
phosphatidylcholine (1-16:0, 2-16:1) transport, ER membrane-cell envelope (reversible) | phosphatidylcholine (1-16:0, 2-16:1) [cell envelope] -> phosphatidylcholine (1-16:0, 2-16:1) [endoplasmic reticulum membrane] | several | - | - | -
lysoPC acyltransferase (1-16:0, 2-18:1), mitochondrial membrane | 1-acylglycerophosphocholine (16:0) + oleoyl-CoA -> phosphatidylcholine (1-16:0, 2-18:1) + coenzyme A | mitochondrial membrane | - | - | -
phosphatidylcholine (1-16:0, 2-18:1) transport, ER membrane-mitochondrial membrane (reversible) | phosphatidylcholine (1-16:0, 2-18:1) [mitochondrial membrane] -> phosphatidylcholine (1-16:0, 2-18:1) [endoplasmic reticulum membrane] | several | - | - | -
phosphatidylcholine (1-16:0, 2-18:1) transport, ER membrane-lipid particle | phosphatidylcholine (1-16:0, 2-18:1) [endoplasmic reticulum membrane] -> phosphatidylcholine (1-16:0, 2-18:1) [lipid particle] | several | - | - | -
phosphatidylcholine (1-16:0, 2-18:1) transport, ER membrane-lipid particle (reversible) | phosphatidylcholine (1-16:0, 2-18:1) [lipid particle] -> phosphatidylcholine (1-16:0, 2-18:1) [endoplasmic reticulum membrane] | several | - | - | -
phosphatidylcholine (1-16:0, 2-18:1) transport, ER membrane-mitochondrial membrane | phosphatidylcholine (1-16:0, 2-18:1) [endoplasmic reticulum membrane] -> phosphatidylcholine (1-16:0, 2-18:1) [mitochondrial membrane] | several | - | - | -
phosphatidylcholine (1-16:0, 2-18:1) transport, ER membrane-cell envelope | phosphatidylcholine (1-16:0, 2-18:1) [endoplasmic reticulum membrane] -> phosphatidylcholine (1-16:0, 2-18:1) [cell envelope] | several | - | - | -
phosphatidylcholine (1-16:0, 2-18:1) transport, ER membrane-cell envelope (reversible) | phosphatidylcholine (1-16:0, 2-18:1) [cell envelope] -> phosphatidylcholine (1-16:0, 2-18:1) [endoplasmic reticulum membrane] | several | - | - | -
lysoPC acyltransferase (1-16:1, 2-16:1), mitochondrial membrane | 1-acylglycerophosphocholine (16:1) + palmitoleoyl-CoA(4-) -> phosphatidylcholine (1-16:1, 2-16:1) + coenzyme A | mitochondrial membrane | - | - | -
phosphatidylcholine (1-16:1, 2-16:1) transport, ER membrane-mitochondrial membrane (reversible) | phosphatidylcholine (1-16:1, 2-16:1) [mitochondrial membrane] -> phosphatidylcholine (1-16:1, 2-16:1) [endoplasmic reticulum membrane] | several | - | - | -
phosphatidylcholine (1-16:1, 2-16:1) transport, ER membrane-lipid particle | phosphatidylcholine (1-16:1, 2-16:1) [endoplasmic reticulum membrane] -> phosphatidylcholine (1-16:1, 2-16:1) [lipid particle] | several | - | - | -
phosphatidylcholine (1-16:1, 2-16:1) transport, ER membrane-lipid particle (reversible) | phosphatidylcholine (1-16:1, 2-16:1) [lipid particle] -> phosphatidylcholine (1-16:1, 2-16:1) [endoplasmic reticulum membrane] | several | - | - | -
phosphatidylcholine (1-16:1, 2-16:1) transport, ER membrane-mitochondrial membrane | phosphatidylcholine (1-16:1, 2-16:1) [endoplasmic reticulum membrane] -> phosphatidylcholine (1-16:1, 2-16:1) [mitochondrial membrane] | several | - | - | -
phosphatidylcholine (1-16:1, 2-16:1) transport, ER membrane-cell envelope | phosphatidylcholine (1-16:1, 2-16:1) [endoplasmic reticulum membrane] -> phosphatidylcholine (1-16:1, 2-16:1) [cell envelope] | several | - | - | -
phosphatidylcholine (1-16:1, 2-16:1) transport, ER membrane-cell envelope (reversible) | phosphatidylcholine (1-16:1, 2-16:1) [cell envelope] -> phosphatidylcholine (1-16:1, 2-16:1) [endoplasmic reticulum membrane] | several | - | - | -
lysoPC acyltransferase (1-16:1, 2-18:1), mitochondrial membrane | 1-acylglycerophosphocholine (16:1) + oleoyl-CoA -> phosphatidylcholine (1-16:1, 2-18:1) + coenzyme A | mitochondrial membrane | - | - | -
phosphatidylcholine (1-16:1, 2-18:1) transport, ER membrane-mitochondrial membrane (reversible) | phosphatidylcholine (1-16:1, 2-18:1) [mitochondrial membrane] -> phosphatidylcholine (1-16:1, 2-18:1) [endoplasmic reticulum membrane] | several | - | - | -
phosphatidylcholine (1-16:1, 2-18:1) transport, ER membrane-lipid particle | phosphatidylcholine (1-16:1, 2-18:1) [endoplasmic reticulum membrane] -> phosphatidylcholine (1-16:1, 2-18:1) [lipid particle] | several | - | - | -
phosphatidylcholine (1-16:1, 2-18:1) transport, ER membrane-lipid particle (reversible) | phosphatidylcholine (1-16:1, 2-18:1) [lipid particle] -> phosphatidylcholine (1-16:1, 2-18:1) [endoplasmic reticulum membrane] | several | - | - | -
phosphatidylcholine (1-16:1, 2-18:1) transport, ER membrane-mitochondrial membrane | phosphatidylcholine (1-16:1, 2-18:1) [endoplasmic reticulum membrane] -> phosphatidylcholine (1-16:1, 2-18:1) [mitochondrial membrane] | several | - | - | -
phosphatidylcholine (1-16:1, 2-18:1) transport, ER membrane-cell envelope | phosphatidylcholine (1-16:1, 2-18:1) [endoplasmic reticulum membrane] -> phosphatidylcholine (1-16:1, 2-18:1) [cell envelope] | several | - | - | -